Lipid IV(A) biosynthesis in Erythranthe guttata

Class: Glycolipid biosynthesis. Proteins placed by automatic annotation (unreviewed entries).

Sub-pathway: lipid IV(A) from (3R)-3-hydroxytetradecanoyl-[acyl-carrier-protein] and UDP-N-acetyl-alpha-D-glucosamine
Step 2 of 6: UDP-3-O-acyl-N-acetylglucosamine deacetylase (EC 3.5.1.108). Genes: MIMGU_mgv1a025203mg (A0A022QUD1)
  a UDP-3-O-[(3R)-3-hydroxyacyl]-N-acetyl-alpha-D-glucosamine + H2O = a UDP-3-O-[(3R)-3-hydroxyacyl]-alpha-D-glucosamine + acetate [RHEA:67816]

Not placed at a step:
Other members. Genes: MIMGU_mgv1a018749mg (A0A022QYG0)
